LAMTOR3
Organism: Homo sapiens

Predicted complexes listed under this subunit:
CCDC57, BORCS6, LAMTOR3, ODF2L [hu.MAP]
RALB, RAB5C, LPCAT1, LAMTOR3 [Havugimana2012]
TRIM37, CCDC57, CCDC122, BORCS5, BORCS7, BORCS8, BORCS6, SCLT1, KXD1, DISC1, LAMTOR3, ODF2L [hu.MAP]